Organism: Phytophthora cactorum. Proteins placed by automatic annotation (unreviewed entries).

Sub-pathway: selenocysteinyl-tRNA(Sec) from L-seryl-tRNA(Sec) (archaeal/eukaryal route)
Step 2 of 2: O-phospho-L-seryl-tRNA(Sec):L-selenocysteinyl-tRNA synthase (EC 2.9.1.2). Genes: PC110_g21184 (A0A329RCL6)
  O-phospho-L-seryl-tRNA(Sec) + selenophosphate + H2O = L-selenocysteinyl-tRNA(Sec) + 2 phosphate [RHEA:25041]

Pathway: selenocysteinyl-tRNA(Sec) biosynthesis (aminoacyl-trna biosynthesis) in Phytophthora cactorum.
